Gluconeogenesis in Marinomonas balearica

Class: Carbohydrate biosynthesis. Proteins placed by automatic annotation (unreviewed entries).

Member: pyruvate, water dikinase (EC 2.7.9.2). Genes: DFP79_1071 (A0A4R6MEZ9)
  pyruvate + ATP + H2O = phosphoenolpyruvate + AMP + phosphate + 2 H(+) [RHEA:11364]
Member: glucose-6-phosphate isomerase (EC 5.3.1.9). Genes: pgi (DFP79_3419, A0A4R6M4Q1)
  alpha-D-glucose 6-phosphate = beta-D-fructose 6-phosphate [RHEA:11816]
Member: triose-phosphate isomerase (EC 5.3.1.1). Genes: tpiA (DFP79_1784, A0A4R6MBT0)
  D-glyceraldehyde 3-phosphate = dihydroxyacetone phosphate [RHEA:18585]
Member: phosphoenolpyruvate carboxykinase (ATP) (EC 4.1.1.49). Genes: pckA (DFP79_2864, A0A4R6M4P6)
  oxaloacetate + ATP = phosphoenolpyruvate + ADP + CO2 [RHEA:18617]
